A KEGG organism pathway
Organism: Chryseobacterium taihuense (Prokaryotes > Bacteria > Bacteroidota > Chryseobacterium)
The steps and any description are KEGG's general ones. This genome's genes are matched to them by orthology.
Only part of this genome's gene assignments is listed here.

[Reaction sequence 1]
(1) alpha-D-Glucose => alpha-D-Glucose 6-phosphate. ATP + alpha-D-Glucose <=> ADP + alpha-D-Glucose 6-phosphate (R01786, EC 2.7.1.2). Catalysed by glucokinase: glk (NCTC12078_03479); glucokinase: glcK (NCTC12078_02077).
(2) alpha-D-Glucose 6-phosphate <=> D-Fructose 6-phosphate (R13199, EC 5.3.1.9). Catalysed by glucose-6-phosphate isomerase: pgi (NCTC12078_02581).
(3) D-Fructose 6-phosphate => D-Fructose 1,6-bisphosphate. ATP + D-Fructose 6-phosphate <=> ADP + D-Fructose 1,6-bisphosphate (R00756, EC 2.7.1.11). Catalysed by 6-phosphofructokinase 1: pfkA (NCTC12078_02688).
(4) D-Fructose 1,6-bisphosphate <=> Glycerone phosphate + D-Glyceraldehyde 3-phosphate (R01068, EC 4.1.2.13). Catalysed by fructose-bisphosphate aldolase, class II: fba (NCTC12078_02325).
(5) Glycerone phosphate <=> D-Glyceraldehyde 3-phosphate. D-Glyceraldehyde 3-phosphate <=> Glycerone phosphate (R01015, EC 5.3.1.1). Catalysed by triosephosphate isomerase (TIM): tpiA (NCTC12078_01208).
(6) D-Glyceraldehyde 3-phosphate <=> 3-Phospho-D-glyceroyl phosphate. D-Glyceraldehyde 3-phosphate + Orthophosphate + NAD+ <=> 3-Phospho-D-glyceroyl phosphate + NADH + H+ (R01061, EC 1.2.1.12). Catalysed by glyceraldehyde 3-phosphate dehydrogenase (phosphorylating): gapA (NCTC12078_02687).
(7) 3-Phospho-D-glyceroyl phosphate <=> 3-Phospho-D-glycerate. ATP + 3-Phospho-D-glycerate <=> ADP + 3-Phospho-D-glyceroyl phosphate (R01512, EC 2.7.2.3). Catalysed by phosphoglycerate kinase: pgk (NCTC12078_02196).
(8) 3-Phospho-D-glycerate <=> 2-Phospho-D-glycerate. 2-Phospho-D-glycerate <=> 3-Phospho-D-glycerate (R01518, EC 5.4.2.12). Catalysed by 2,3-bisphosphoglycerate-independent phosphoglycerate mutase: gpmI (NCTC12078_00372).
(9) 2-Phospho-D-glycerate <=> Phosphoenolpyruvate. 2-Phospho-D-glycerate <=> Phosphoenolpyruvate + H2O (R00658, EC 4.2.1.11). Catalysed by enolase 1/2/3: eno (NCTC12078_01759).
(10) Phosphoenolpyruvate => Pyruvate. ATP + Pyruvate <=> ADP + Phosphoenolpyruvate (R00200, EC 2.7.1.40). Catalysed by pyruvate kinase: pyk (NCTC12078_02865).

[Reaction sequence 2]
(1) Oxaloacetate => Phosphoenolpyruvate. ATP + Oxaloacetate <=> ADP + Phosphoenolpyruvate + CO2 (R00341, EC 4.1.1.49). Catalysed by phosphoenolpyruvate carboxykinase (ATP): pckA (NCTC12078_01858).
(2) Phosphoenolpyruvate <=> 2-Phospho-D-glycerate. Reaction R00658 (eno), as in step 9 of reaction sequence 1.
(3) 2-Phospho-D-glycerate <=> 3-Phospho-D-glycerate. Reaction R01518 (gpmI), as in step 8 of reaction sequence 1.
(4) 3-Phospho-D-glycerate <=> 3-Phospho-D-glyceroyl phosphate. Reaction R01512 (pgk), as in step 7 of reaction sequence 1.
(5) 3-Phospho-D-glyceroyl phosphate <=> D-Glyceraldehyde 3-phosphate. Reaction R01061 (gapA), as in step 6 of reaction sequence 1.
(6) D-Glyceraldehyde 3-phosphate <=> Glycerone phosphate. Reaction R01015 (tpiA), as in step 5 of reaction sequence 1.
(7) Glycerone phosphate + D-Glyceraldehyde 3-phosphate <=> D-Fructose 1,6-bisphosphate. Reaction R01068 (fba), as in step 4 of reaction sequence 1.
(8) D-Fructose 1,6-bisphosphate => D-Fructose 6-phosphate. D-Fructose 1,6-bisphosphate + H2O <=> D-Fructose 6-phosphate + Orthophosphate (R00762, EC 3.1.3.11). Catalysed by fructose-1,6-bisphosphatase I: fbp (NCTC12078_03453).

[Reaction sequence 3]
(1) Pyruvate + Thiamin diphosphate => 2-(alpha-Hydroxyethyl)thiamine diphosphate. Pyruvate + Thiamin diphosphate <=> 2-(alpha-Hydroxyethyl)thiamine diphosphate + CO2 (R00014, EC 1.2.4.1). Catalysed by pyruvate dehydrogenase E1 component subunit alpha: acoA (NCTC12078_00765); pyruvate dehydrogenase E1 component subunit beta: bfmBAB_2 (NCTC12078_01389).
(2) 2-(alpha-Hydroxyethyl)thiamine diphosphate + Enzyme N6-(lipoyl)lysine <=> [Dihydrolipoyllysine-residue acetyltransferase] S-acetyldihydrolipoyllysine + Thiamin diphosphate (R03270, EC 1.2.4.1). Catalysed by pyruvate dehydrogenase E1 component subunit alpha: acoA; pyruvate dehydrogenase E1 component subunit beta: bfmBAB_2.
(3) [Dihydrolipoyllysine-residue acetyltransferase] S-acetyldihydrolipoyllysine <=> Acetyl-CoA + Enzyme N6-(dihydrolipoyl)lysine. Acetyl-CoA + Enzyme N6-(dihydrolipoyl)lysine <=> CoA + [Dihydrolipoyllysine-residue acetyltransferase] S-acetyldihydrolipoyllysine (R02569, EC 2.3.1.12). Catalysed by pyruvate dehydrogenase E2 component (dihydrolipoyllysine-residue acetyltransferase): pdhC_1 (NCTC12078_00764).
* Alternative to steps 1-3: Pyruvate => Acetyl-CoA. Pyruvate + CoA + NAD+ <=> Acetyl-CoA + CO2 + NADH + H+ (R00209, EC 1.2.1.104). Catalysed by pyruvate dehydrogenase E1 component subunit alpha: acoA; pyruvate dehydrogenase E1 component subunit beta: bfmBAB_2; dihydrolipoyl dehydrogenase: NCTC12078_00224, pdhD (NCTC12078_00244), NCTC12078_02998; pyruvate dehydrogenase E2 component (dihydrolipoyllysine-residue acetyltransferase): pdhC_1.
(4) Enzyme N6-(dihydrolipoyl)lysine <=> Enzyme N6-(lipoyl)lysine. Enzyme N6-(dihydrolipoyl)lysine + NAD+ <=> Enzyme N6-(lipoyl)lysine + NADH + H+ (R07618, EC 1.8.1.4). Catalysed by dihydrolipoyl dehydrogenase: NCTC12078_00224, pdhD, NCTC12078_02998.

[Further reactions]
* beta-D-Glucose => beta-D-Glucose 6-phosphate. ATP + beta-D-Glucose <=> ADP + beta-D-Glucose 6-phosphate (R01600, EC 2.7.1.2). Catalysed by glucokinase: glk; glucokinase: glcK.
* alpha-D-Glucose 6-phosphate <=> beta-D-Glucose 6-phosphate (R02739, EC 5.3.1.9). Catalysed by glucose-6-phosphate isomerase: pgi.
* alpha-D-Glucose 6-phosphate <=> beta-D-Fructose 6-phosphate (R02740, EC 5.3.1.9). Catalysed by glucose-6-phosphate isomerase: pgi.
* Acetate => Acetyl-CoA. ATP + Acetate + CoA <=> AMP + Diphosphate + Acetyl-CoA (R00235, EC 6.2.1.1). Catalysed by acetyl-CoA synthetase: acsA_1 (NCTC12078_00436).
* Acetaldehyde <=> Acetate. Acetaldehyde + NAD+ + H2O <=> Acetate + NADH + H+ (R00710, EC 1.2.1.3). Catalysed by aldehyde dehydrogenase (NAD+): calB (NCTC12078_00245).
* D-Glucose 1-phosphate <=> alpha-D-Glucose 6-phosphate (R00959, EC 5.4.2.2). Catalysed by phosphoglucomutase: pgcA (NCTC12078_00655).

The pathway described above: Glycolysis / Gluconeogenesis - Chryseobacterium taihuense
KEGG pathway ctai00010
Class: Metabolism > Carbohydrate metabolism

[Modules complete in this genome]
* Glycolysis, core module involving three-carbon compounds (M00002)
* Gluconeogenesis, oxaloacetate => fructose-6P (M00003)
* Glycolysis (Embden-Meyerhof pathway), glucose => pyruvate (M00001)
* Pyruvate oxidation, pyruvate => acetyl-CoA (M00307)
